# Naphthalene degradation - Chromohalobacter canadensis
KEGG pathway ccag00626
Organism: Chromohalobacter canadensis (Prokaryotes > Bacteria > other Gammaproteobacteria > Chromohalobacter)
Genes are placed on KEGG's reference pathway by orthology. The organism may not use every step.
Class: Metabolism > Xenobiotics biodegradation and metabolism

Reactions
Salicylate => Catechol. Salicylate + Oxygen + NADH + H+ <=> Catechol + CO2 + NAD+ + H2O (R00818, EC 1.14.13.1). Catalysed by salicylate hydroxylase: salA (SR908_06585).
3-Methylsalicylate => 2,3-Dihydroxytoluene. 3-Methylsalicylate + Oxygen + NADH + H+ <=> 2,3-Dihydroxytoluene + NAD+ + CO2 + H2O (R06915, EC 1.14.13.1). Catalysed by salicylate hydroxylase: salA.
1-Hydroxymethylnaphthalene => 1-Naphthaldehyde. 1-Hydroxymethylnaphthalene + NAD+ <=> 1-Naphthaldehyde + NADH + H+ (R06917, EC 1.1.1.1). Catalysed by S-(hydroxymethyl)glutathione dehydrogenase / alcohol dehydrogenase: SR908_12420; alcohol dehydrogenase, propanol-preferring: adhP (SR908_05560).
(2-Naphthyl)methanol => 2-Naphthaldehyde. (2-Naphthyl)methanol + NAD+ <=> 2-Naphthaldehyde + NADH + H+ (R06927, EC 1.1.1.1). Catalysed by S-(hydroxymethyl)glutathione dehydrogenase / alcohol dehydrogenase: SR908_12420; alcohol dehydrogenase, propanol-preferring: adhP.
4-Hydroxymethylsalicylate => 4-Hydroxymethylcatechol. 4-Hydroxymethylsalicylate + Oxygen + NADH + H+ <=> 4-Hydroxymethylcatechol + NAD+ + H2O + CO2 (R06936, EC 1.14.13.1). Catalysed by salicylate hydroxylase: salA.
4-Methylsalicylate => 4-Methylcatechol. 4-Methylsalicylate + Oxygen + NADH + H+ <=> 4-Methylcatechol + NAD+ + H2O + CO2 (R06939, EC 1.14.13.1). Catalysed by salicylate hydroxylase: salA.

Compounds on the reference map, across all species
Catechol; Succinyl-CoA; 2,5-Dihydroxybenzoate; Salicylate; Naphthalene; (2-Naphthyl)methanol; 2,3-Dihydroxytoluene; Naphthalene-1,2-diol; 1-Hydroxy-2-naphthoate; cis-1,2-Dihydronaphthalene-1,2-diol; Salicylaldehyde; trans-o-Hydroxybenzylidenepyruvate; 2-Hydroxychromene-2-carboxylate; 4-Methylcatechol; 1-Methylnaphthalene; cis-1,2-Dihydroxy-1,2-dihydro-8-methylnaphthalene; 1,2-Dihydroxy-8-methylnaphthalene; 2-Hydroxy-8-methylchromene-2-carboxylate; 2-Hydroxy-3-methylbenzalpyruvate; 3-Methylsalicylaldehyde; 3-Methylsalicylate; 1-Hydroxymethylnaphthalene; 1-Naphthaldehyde; 1-Naphthoic acid; cis-1,2-Dihydroxy-1,2-dihydro-8-carboxynaphthalene; 1,2-Dihydroxy-8-carboxynaphthalene; 2-Carboxy-2-hydroxy-8-carboxychromene; 2-Hydroxy-3-carboxybenzalpyruvate; 3-Formylsalicylic acid; 2-Hydroxyisophthalic acid; 2-Methylnaphthalene; 2-Naphthaldehyde; 4-Formylsalicylic acid; 2-Naphthoic acid; cis-1,2-Dihydroxy-1,2-dihydro-7-methylnaphthalene; 4-Methylsalicylate; cis-1,2-Dihydroxy-1,2-dihydro-7-hydroxymethylnaphthalene; 1,2-Dihydroxy-7-hydroxymethylnaphthalene; 2-Hydroxy-7-hydroxymethylchromene-2-carboxylate; 2-Hydroxy-4-hydroxymethylbenzalpyruvate; 4-Hydroxymethylsalicylaldehyde; 4-Hydroxymethylsalicylate; 4-Hydroxymethylcatechol; 5,6,7,8-Tetrahydro-2-naphthoic acid; cis-2-Carboxycyclohexyl-acetic acid; Decahydro-2-naphthoic acid; Tetralin; 2-Naphtylmethylsuccinic acid; Naphthyl-2-methyl-succinyl-CoA; Naphthyl-2-methylene-succinyl-CoA; Naphthyl-2-hydroxymethyl-succinyl CoA; Naphthyl-2-oxomethyl-succinyl-CoA; 2-Naphthoyl-CoA; 1,6-Naphthalenedisulfonic acid; 2,6-Naphthalenedisulfonic acid; 1,2-Dihydroxynaphthalene-6-sulfonate; (Z)-4-(2-Hydroxy-5-sulfonatophenyl)-2-oxo-3-butenoate; 5-Sulfosalicylate; 1-Naphthalenesulfonic acid; 2-Naphthalenesulfonic acid

Related pathways
Tyrosine metabolism; Benzoate degradation; Xylene degradation
